Organism: Absicoccus porci. Proteins placed by automatic annotation (unreviewed entries).

Sub-pathway: L-serine from 3-phospho-D-glycerate
Step 2 of 3: phosphoserine transaminase (EC 2.6.1.52). Genes: serC (EDX97_01660, A0A3N0I2P6)
  O-phospho-L-serine + 2-oxoglutarate = 3-phosphooxypyruvate + L-glutamate [RHEA:14329]
  4-(phosphooxy)-L-threonine + 2-oxoglutarate = (R)-3-hydroxy-2-oxo-4-phosphooxybutanoate + L-glutamate [RHEA:16573]

Pathway: L-serine biosynthesis (amino-acid biosynthesis) in Absicoccus porci.
